# Alanine, aspartate and glutamate metabolism - Kangiella geojedonensis
KEGG pathway kge00250
Organism: Kangiella geojedonensis (Prokaryotes > Bacteria > other Gammaproteobacteria > Kangiella)
Derived from the reference map by orthology, which does not show that the pathway is active here.
Class: Metabolism > Amino acid metabolism

## Reactions
Succinate semialdehyde => Succinate. Succinate semialdehyde + NAD+ + H2O <=> Succinate + NADH + H+ (R00713, EC 1.2.1.16). Catalysed by succinate-semialdehyde dehydrogenase / glutarate-semialdehyde dehydrogenase: TQ33_1098.
Succinate semialdehyde => Succinate. Succinate semialdehyde + NADP+ + H2O <=> Succinate + NADPH + H+ (R00714, EC 1.2.1.16, 1.2.1.79). Catalysed by succinate-semialdehyde dehydrogenase / glutarate-semialdehyde dehydrogenase: TQ33_1098.
L-Glutamate <=> Ammonia + 2-Oxoglutarate. L-Glutamate + NAD+ + H2O <=> 2-Oxoglutarate + Ammonia + NADH + H+ (R00243, EC 1.4.1.2). Catalysed by glutamate dehydrogenase: TQ33_0550.
L-Glutamate <=> Ammonia + 2-Oxoglutarate. L-Glutamate + NADP+ + H2O <=> 2-Oxoglutarate + Ammonia + NADPH + H+ (R00248, EC 1.4.1.4). Catalysed by glutamate dehydrogenase (NADP+): TQ33_0484.
L-Glutamate => L-Glutamine. ATP + L-Glutamate + Ammonia <=> ADP + Orthophosphate + L-Glutamine (R00253, EC 6.3.1.2). Catalysed by glutamine synthetase: TQ33_0306.
L-Glutamine => Ammonia + L-Glutamate. L-Glutamine + H2O <=> L-Glutamate + Ammonia (R00256, EC 3.5.1.2, 6.3.5.5). Catalysed by glutaminase: TQ33_1708; carbamoyl-phosphate synthase large subunit: TQ33_0197; carbamoyl-phosphate synthase small subunit: TQ33_0196.
L-Glutamine => Carbamoyl phosphate. 2 ATP + L-Glutamine + HCO3- + H2O <=> 2 ADP + Orthophosphate + L-Glutamate + Carbamoyl phosphate (R00575, EC 6.3.5.5). Catalysed by carbamoyl-phosphate synthase large subunit: TQ33_0197; carbamoyl-phosphate synthase small subunit: TQ33_0196.
L-Glutamine => D-Glucosamine 6-phosphate. L-Glutamine + D-Fructose 6-phosphate <=> L-Glutamate + D-Glucosamine 6-phosphate (R00768, EC 2.6.1.16). Catalysed by glutamine---fructose-6-phosphate transaminase (isomerizing): TQ33_2259.
L-Glutamine => 5-Phosphoribosylamine. 5-Phosphoribosylamine + Diphosphate + L-Glutamate <=> L-Glutamine + 5-Phospho-alpha-D-ribose 1-diphosphate + H2O (R01072, EC 2.4.2.14). Catalysed by amidophosphoribosyltransferase: TQ33_0970.
(S)-1-Pyrroline-5-carboxylate <=> L-Glutamate. (S)-1-Pyrroline-5-carboxylate + NAD+ + 2 H2O <=> L-Glutamate + NADH + H+ (R00707, EC 1.2.1.88). Catalysed by RHH-type transcriptional regulator, proline utilization regulon repressor / proline dehydrogenase / delta 1-pyrroline-5-carboxylate dehydrogenase: TQ33_0418.
(S)-1-Pyrroline-5-carboxylate <=> L-Glutamate. (S)-1-Pyrroline-5-carboxylate + NADP+ + 2 H2O <=> L-Glutamate + NADPH + H+ (R00708, EC 1.2.1.88). Catalysed by RHH-type transcriptional regulator, proline utilization regulon repressor / proline dehydrogenase / delta 1-pyrroline-5-carboxylate dehydrogenase: TQ33_0418.
Pyruvate => L-Alanine. L-Alanine + NAD+ + H2O <=> Pyruvate + Ammonia + NADH + H+ (R00396, EC 1.4.1.1). Catalysed by alanine dehydrogenase: TQ33_1197.
L-Aspartate <=> Oxaloacetate. L-Aspartate + 2-Oxoglutarate <=> Oxaloacetate + L-Glutamate (R00355, EC 2.6.1.1). Catalysed by aspartate aminotransferase: TQ33_1413.
L-Aspartate => Oxaloacetate. L-Aspartate + H2O + Oxygen <=> Oxaloacetate + Ammonia + Hydrogen peroxide (R00357, EC 1.4.3.16). Catalysed by L-aspartate oxidase: TQ33_1634.
L-Aspartate => L-Asparagine. ATP + L-Aspartate + Ammonia <=> AMP + Diphosphate + L-Asparagine (R00483, EC 6.3.1.1). Catalysed by aspartate--ammonia ligase: TQ33_1823.
L-Asparagine => L-Aspartate. L-Asparagine + H2O <=> L-Aspartate + Ammonia (R00485, EC 3.5.1.1). Catalysed by L-asparaginase: TQ33_1017; L-asparaginase / beta-aspartyl-peptidase: TQ33_0728.
N-Acetyl-L-aspartate => L-Aspartate. N-Acetyl-L-aspartate + H2O <=> Acetate + L-Aspartate (R00488, EC 3.5.1.15). Catalysed by aspartoacylase: TQ33_2151.
L-Aspartate <=> L-Asparagine. ATP + L-Aspartate + L-Glutamine + H2O <=> AMP + Diphosphate + L-Asparagine + L-Glutamate (R00578, EC 6.3.5.4). Catalysed by asparagine synthase (glutamine-hydrolysing): TQ33_0505.
L-Aspartate => N6-(1,2-Dicarboxyethyl)-AMP. GTP + IMP + L-Aspartate <=> GDP + Orthophosphate + N6-(1,2-Dicarboxyethyl)-AMP (R01135, EC 6.3.4.4). Catalysed by adenylosuccinate synthase: TQ33_1845.
N6-(1,2-Dicarboxyethyl)-AMP => Fumarate. N6-(1,2-Dicarboxyethyl)-AMP <=> Fumarate + AMP (R01083, EC 4.3.2.2). Catalysed by adenylosuccinate lyase: TQ33_1261.
L-Aspartate => N-Carbamoyl-L-aspartate. Carbamoyl phosphate + L-Aspartate <=> Orthophosphate + N-Carbamoyl-L-aspartate (R01397, EC 2.1.3.2). Catalysed by aspartate carbamoyltransferase catalytic subunit: TQ33_0504, TQ33_1979.
L-Aspartate => N-(L-Arginino)succinate. ATP + L-Citrulline + L-Aspartate <=> AMP + Diphosphate + N-(L-Arginino)succinate (R01954, EC 6.3.4.5). Catalysed by argininosuccinate synthase: TQ33_1836.
N-(L-Arginino)succinate => Fumarate. N-(L-Arginino)succinate <=> Fumarate + L-Arginine (R01086, EC 4.3.2.1). Catalysed by argininosuccinate lyase: TQ33_1832.
